L-valine biosynthesis in Candidatus Methanomethylophilus alvi Mx1201

Class: Amino-acid biosynthesis. Proteins placed by automatic annotation (unreviewed entries).

Sub-pathway: L-valine from pyruvate
Step 1 of 4: acetolactate synthase (EC 2.2.1.6). Genes: MMALV_15130 (M9SD65), MMALV_15170 (M9SFQ5)
  2 pyruvate + H(+) = (2S)-2-acetolactate + CO2 [RHEA:25249]
Step 2 of 4: ketol-acid reductoisomerase (NADP(+)) (EC 1.1.1.86); ketol-acid reductoisomerase [NAD(P)(+)] (EC 1.1.1.383); ketol-acid reductoisomerase (NAD(+)) (EC 1.1.1.382). Genes: ilvC (MMALV_15180, M9SD73)
  (2R)-2,3-dihydroxy-3-methylbutanoate + NADP(+) = (2S)-2-acetolactate + NADPH + H(+) [RHEA:22068]
  (2R,3R)-2,3-dihydroxy-3-methylpentanoate + NADP(+) = (S)-2-ethyl-2-hydroxy-3-oxobutanoate + NADPH + H(+) [RHEA:13493]
  (2R)-2,3-dihydroxy-3-methylbutanoate + NAD(+) = (2S)-2-acetolactate + NADH + H(+) [RHEA:30627]
Step 3 of 4: dihydroxy-acid dehydratase (EC 4.2.1.9). Genes: ilvD (MMALV_03290, M9SHK8)
  (2R,3R)-2,3-dihydroxy-3-methylpentanoate = (S)-3-methyl-2-oxopentanoate + H2O [RHEA:27694]
  (2R)-2,3-dihydroxy-3-methylbutanoate = 3-methyl-2-oxobutanoate + H2O [RHEA:24809]
Step 4 of 4: branched-chain-amino-acid transaminase (EC 2.6.1.42). Genes: ilvE (MMALV_00750, M9SGW0)
  L-leucine + 2-oxoglutarate = 4-methyl-2-oxopentanoate + L-glutamate [RHEA:18321]
  L-isoleucine + 2-oxoglutarate = (S)-3-methyl-2-oxopentanoate + L-glutamate [RHEA:24801]
  L-valine + 2-oxoglutarate = 3-methyl-2-oxobutanoate + L-glutamate [RHEA:24813]
